CRISPR-Cas system in Jejubacter calystegiae KSNA2

Genome GCF_005671395.1 (Gammaproteobacteria); 5 of 46 orthologous groups present.

- Cas3, CRISPR-Cas type I system-associated endonuclease/helicase Cas3 (COG1203): FEM41_RS00170 (WP_138093056.1, 887 aa)
- Cas1, CRISPR-Cas system-associated integrase Cas1 (COG1518): FEM41_RS00180 (WP_138093062.1, 305 aa)
- Cas6e, CRISPR-Cas system endoribonuclease Cas6e, RAMP superfamily (COG5934): FEM41_RS00195 (WP_138093072.1, 354 aa)
- Cas8e, CRISPR-Cas system type I-E effector complex large subunit Cas8e (COG5942): FEM41_RS00205 (WP_138093078.1, 517 aa)
- Cse2gr11, CRISPR-Cas system type I-E effector complex small subunit Cse2 (COG5949): FEM41_RS00200 (WP_138093075.1, 201 aa)
Not found in this genome: Csm5 (COG1332), Cmr4 (COG1336), Csm3 (COG1337), Cas2 (COG1343), Cas10 (COG1353), Cmr1 (COG1367), Csm2 (COG1421), Cas4 (COG1468), Csx1 (COG1517), Csm4 (COG1567), Cas6 (COG1583), Cmr6 (COG1604), Cas5 (COG1688), Cmr3 (COG1769), Cas7 (COG1857), Cas3 (COG2254), Cmr5 (COG3337), Csa3 (COG3415), Cas9 (COG3513), Cas7 (COG3649), Csm6 (COG4006), Cas4 (COG4343), Cas6a (COG5551), Cas10d (COG5930), Cas12a (COG5931), Cas3f (COG5932), Cas5f (COG5933), Cas6f (COG5935), Cas7f (COG5936), Cas8a4 (COG5937), Cas8b1 (COG5938), Cas8b2 (COG5939), Cas8b3 (COG5940), Cas8c (COG5941), Cas8f (COG5943), Cas8g1 (COG5944), Csb1gr7 (COG5945), Csb5gr5 (COG5946), Csc1gr5 (COG5947), Csc2gr7 (COG5948), Csx10gr5 (COG5950)
